One subsystem of 2838238.5 (emmamglass/PATHGENN), a genome-scale metabolic model of Leptospira sp. mild_001: 8 reactions and 9 genes.
The model file names no subsystems; reactions are grouped by the subsystem or pathway that their identifiers have in BiGG, VMH, KEGG or MetaCyc, so a group may be only a fragment of its pathway.
Gene identifiers with a prefix, such as lil:LA_3365, appear to be sequence matches in KEGG and can belong to other species.

1. Hydroxyethylthiazole Kinase, EC 2.7.1.50
   4-Methyl-5--2-hydroxyethyl-thiazole + ATP <-> 4-Methyl-5--2-phosphoethyl-thiazole + ADP + H+  (cytosol)
   Genes: lil:LA_3365

2. Tmp-Ppase, EC 2.5.1.3
   H+ + 4-Methyl-5--2-phosphoethyl-thiazole + 4-Amino-2-methyl-5-diphosphomethylpyrimidine <-> PPi + Thiamine phosphate  (cytosol)
   Genes: lis:LIL_12036

3. ATP:thiamin-phosphate phosphotransferase, EC 2.7.4.16
   Thiamine phosphate + ATP -> ADP + TPP  (cytosol)
   Genes: lil:LA_3412

4. Thiamin Diphosphate Phosphohydrolase, EC 3.6.1.15
   H2O + TPP <-> Phosphate + H+ + Thiamine phosphate  (cytosol)
   Genes: lic:LIC_10121 or psuu:Psuf_007680 or lis:LIL_13290

5. Rxnqt-4191.D, EC 3.1.3.-, 3.1.3.100, 3.1.3.2
   H2O + Thiamine phosphate -> Thiamin + Phosphate + H+  (cytosol)
   Genes: lic:LIC_10121 or psuu:Psuf_007680 or llm:llmg_1854 or lis:LIL_13290

6. Hydroxymethylpyrimidine Kinase (Phosphorylating), EC 2.7.1.49
   Toxopyrimidine + ATP <-> ADP + H+ + 4-Amino-5-phosphomethyl-2-methylpyrimidine  (cytosol)
   Genes: lil:LA_0130

7. Hydroxymethylpyrimidine Phosphokinase, EC 2.7.4.7
   4-Amino-5-phosphomethyl-2-methylpyrimidine + ATP <-> 4-Amino-2-methyl-5-diphosphomethylpyrimidine + ADP  (cytosol)
   Genes: lil:LA_0130

8. 1-Deoxy-D-Xylulose-5-Phosphate Synthase, EC 2.2.1.7
   Pyruvate + H+ + Glyceraldehyde3-phosphate -> 1-deoxy-D-xylulose5-phosphate + CO2  (cytosol)
   Genes: lil:LA_3285

Genes: lil:LA_3365, lil:LA_3412, lil:LA_0130, lic:LIC_10121, psuu:Psuf_007680, llm:llmg_1854, lis:LIL_13290, lil:LA_3285, lis:LIL_12036

Subsystem: Thiamine metabolism